Nucleotide Salvage Pathway in Paracoccus versutus DSM 582
Subsystem of EMBL GEMs Paracoccus versutus DSM 582, a genome-scale metabolic model of Paracoccus versutus DSM 582. It holds 95 reactions and 52 genes.
The model file names no subsystems; reactions are grouped by the subsystem or pathway that their identifiers have in BiGG, VMH, KEGG or MetaCyc, so a group may be only a fragment of its pathway.

1. Adenylate kinase (ADK1), EC 2.7.4.3
   AMP + ATP <=> 2 ADP  (cytosol)
   Genes: WP_036754188.1

2. Adentylate kinase (GTP) (ADK3), EC 2.7.4.4
   AMP + GTP <=> ADP + GDP  (cytosol)
   Genes: WP_036754188.1

3. AMP nucleosidase (AMPN), EC 3.2.2.4
   AMP + H2O => Adenine + Alpha-D-Ribose 5-phosphate  (cytosol)
   Genes: WP_036749994.1

4. Adenine deaminase (ADD), EC 3.5.4.2
   Adenine + H+ + H2O => Hypoxanthine + Ammonium  (cytosol)
   Genes: WP_036756160.1

5. Hypoxanthine dehydrogenase (HXAND), EC 1.17.1.4
   H2O + Hypoxanthine + NAD+ => H+ + NADH + Xanthine  (cytosol)
   Genes: WP_036753880.1 and WP_036753882.1

6. Purine-nucleoside phosphorylase (Xanthosine) (PUNP7), EC 2.4.2.1
   Phosphate + Xanthosine <=> Alpha-D-Ribose 1-phosphate + Xanthine  (cytosol)
   Genes: WP_036750335.1

7. Purine-nucleoside phosphorylase (Adenosine) (PUNP1), EC 2.4.2.1
   Adenosine + Phosphate <=> Adenine + Alpha-D-Ribose 1-phosphate  (cytosol)
   Genes: WP_036750335.1

8. Adenine phosphoribosyltransferase (ADPT), EC 2.4.2.8
   Adenine + 5-Phospho-alpha-D-ribose 1-diphosphate => AMP + Diphosphate  (cytosol)
   Genes: WP_036758075.1

9. Purine-nucleoside phosphorylase (Deoxyadenosine) (PUNP2), EC 2.4.2.1
   Deoxyadenosine + Phosphate <=> 2-Deoxy-D-ribose 1-phosphate + Adenine  (cytosol)
   Genes: WP_036750335.1

10. Deoxyuridine phosphorylase (DURIPP), EC 2.4.2.4
   Deoxyuridine + Phosphate <=> 2-Deoxy-D-ribose 1-phosphate + Uracil  (cytosol)
   Genes: WP_036750335.1 or WP_036751363.1

11. Purine-nucleoside phosphorylase (Deoxyguanosine) (PUNP4), EC 2.4.2.4
   Deoxyguanosine + Phosphate <=> 2-Deoxy-D-ribose 1-phosphate + Guanine  (cytosol)
   Genes: WP_036750335.1

12. Purine-nucleoside phosphorylase (Deoxyinosine) (PUNP6), EC 2.4.2.4
   Deoxyinosine + Phosphate <=> 2-Deoxy-D-ribose 1-phosphate + Hypoxanthine  (cytosol)
   Genes: WP_036750335.1

13. Thymidine phosphorylase (TMDPP), EC 2.4.2.4
   Phosphate + Thymidine <=> 2-Deoxy-D-ribose 1-phosphate + Thymine  (cytosol)
   Genes: WP_036751363.1

14. Hypoxanthine phosphoribosyltransferase (Hypoxanthine) (HXPRT), EC 2.4.2.8
   Hypoxanthine + 5-Phospho-alpha-D-ribose 1-diphosphate => IMP + Diphosphate  (cytosol)
   Genes: WP_036751800.1

15. Purine-nucleoside phosphorylase (Inosine) (PUNP5), EC 2.4.2.15
   Inosine + Phosphate <=> Hypoxanthine + Alpha-D-Ribose 1-phosphate  (cytosol)
   Genes: WP_036750335.1

16. Purine-nucleoside phosphorylase (Guanosine) (PUNP3), EC 2.4.2.15
   Guanosine + Phosphate <=> Guanine + Alpha-D-Ribose 1-phosphate  (cytosol)
   Genes: WP_036750335.1

17. Guanine deaminase (GUAD), EC 3.5.4.3
   Guanine + H+ + H2O => Ammonium + Xanthine  (cytosol)
   Genes: WP_036753874.1 or WP_036759239.1

18. Xanthine dehydrogenase (XAND), EC 1.17.1.4
   H2O + NAD+ + Xanthine => H+ + NADH + Urate  (cytosol)
   Genes: WP_036753880.1 and WP_036753882.1

19. Xanthine phosphoribosyltransferase (XPPT), EC 2.4.2.8
   5-Phospho-alpha-D-ribose 1-diphosphate + Xanthine => Diphosphate + Xanthosine 5'-phosphate  (cytosol)
   Genes: WP_036751800.1

20. 5'-nucleotidase (XMP) (NTD10), EC 3.1.3.5
   H2O + Xanthosine 5'-phosphate => Phosphate + Xanthosine  (cytosol)
   Genes: WP_084196775.1

21. Xanthosine hydrolase (XTSNH), EC 3.2.2.1
   H2O + Xanthosine => D-Ribose + Xanthine  (cytosol)
   Genes: WP_036754696.1

22. Guanine phosphoribosyltransferase (GUAPRT), EC 2.4.2.8
   Guanine + 5-Phospho-alpha-D-ribose 1-diphosphate => GMP + Diphosphate  (cytosol)
   Genes: WP_036751800.1

23. Guanylate kinase (GMP:ATP) (GK1), EC 2.7.4.8
   ATP + GMP <=> ADP + GDP  (cytosol)
   Genes: WP_036753950.1

24. 5'-nucleotidase (GMP) (NTD9), EC 3.1.3.5
   GMP + H2O => Guanosine + Phosphate  (cytosol)
   Genes: WP_084196775.1

25. Dihydrouracil dehydrogenase (NAD) (DURADx), EC 1.3.1.1
   5,6-dihydrouracil + NAD+ <=> H+ + NADH + Uracil  (cytosol)

26. Pyrimidine oxygenase (PYROX)
   H+ + NADH + O2 + Uracil => NAD+ + Ureidoacrylate peracid  (cytosol)

27. Peroxyureidoacrylate hydrolase (URACPAH), EC 3.5.1.110
   H2O + Ureidoacrylate peracid => Carbamate + H+ + Peroxyaminoacrylate  (cytosol)
   Genes: WP_036750528.1

28. Carbamate deaminase (CBMD), EC 4.2.1.104
   Carbamate + 2 H+ => CO2 + Ammonium  (cytosol)
   Genes: none (spontaneous)

29. Peroxyaminoacrylate reductase (POAACR)
   NADH + Peroxyaminoacrylate => 3-Aminoacrylate + H2O + NAD+  (cytosol)
   Genes: WP_036754417.1

30. 3-aminoacrylate hydrolase (3AMACHYD), EC 3.5.1.-
   3-Aminoacrylate + H+ + H2O => Malonate semialdehyde + Ammonium  (cytosol)
   Genes: WP_036752843.1

31. Uracil phosphoribosyltransferase (UPPRT), EC 2.4.2.9
   5-Phospho-alpha-D-ribose 1-diphosphate + Uracil => Diphosphate + UMP  (cytosol)
   Genes: WP_036751358.1

32. 5'-nucleotidase (UMP) (NTD2), EC 3.1.3.5
   H2O + UMP => Phosphate + Uridine  (cytosol)
   Genes: WP_084196775.1

33. Uridine kinase  ATPUridine (URIK1), EC 2.7.1.48
   ATP + Uridine => ADP + H+ + UMP  (cytosol)
   Genes: WP_036751885.1

34. UMP kinase (UMPK), EC 2.7.4.4
   ATP + UMP <=> ADP + UDP  (cytosol)
   Genes: WP_024844453.1 or WP_036756444.1

35. Uridine kinase (GTP:Uridine) (URIK2), EC 2.7.1.48
   GTP + Uridine => GDP + H+ + UMP  (cytosol)
   Genes: WP_036751885.1

36. ATP amine hydrolysis (spontaneous) (ATPHs), EC 3.5.4.18
   ATP + H+ + H2O => ITP + Ammonium  (cytosol)
   Genes: none (spontaneous)

37. Adentylate kinase (ITP) (ADK4)
   AMP + ITP <=> ADP + IDP  (cytosol)
   Genes: WP_036754188.1

38. Nucleoside triphosphate pyrophosphorylase (itp) (NTPP9), EC 3.6.1.8
   H2O + ITP => H+ + IMP + Diphosphate  (cytosol)
   Genes: WP_036753669.1

39. Cytosine deaminase (CSND), EC 3.5.4.1
   Cytosine + H+ + H2O => Ammonium + Uracil  (cytosol)
   Genes: WP_052096260.1

40. Cytidylate kinase (CMP) (CYTK1), EC 2.7.4.25
   ATP + CMP <=> ADP + CDP  (cytosol)
   Genes: WP_036756444.1

41. Nucleoside-diphosphate kinase (ATP:CDP) (NDPK3), EC 2.7.4.6
   ATP + CDP <=> ADP + CTP  (cytosol)
   Genes: WP_011748041.1

42. Nucleoside triphosphate pyrophosphorylase (ctp) (NTPP4), EC 3.6.1.8
   CTP + H2O => CMP + H+ + Diphosphate  (cytosol)
   Genes: WP_036758203.1 or WP_036760754.1 or WP_084197338.1

43. Ribonucleoside-diphosphate reductase (CDP) (RNDR3), EC 1.17.4.1
   CDP + Reduced thioredoxin => DCDP + H2O + Oxidized thioredoxin  (cytosol)
   Genes: WP_011749068.1 or WP_036759779.1 or WP_036760040.1 or WP_036760052.1 or (WP_036759266.1 and WP_036759269.1)

44. Cytidylate kinase (dCMP) (CYTK2), EC 2.7.4.25
   ATP + DCMP <=> ADP + DCDP  (cytosol)
   Genes: WP_036756444.1

45. Nucleoside-diphosphate kinase (ATP:dCDP) (NDPK7), EC 2.7.4.6
   ATP + DCDP <=> ADP + DCTP  (cytosol)
   Genes: WP_011748041.1

46. Nucleoside triphosphate pyrophosphorylase (dctp) (NTPP3), EC 3.6.1.65
   DCTP + H2O => DCMP + H+ + Diphosphate  (cytosol)
   Genes: WP_036758203.1 or WP_036760754.1 or WP_084196999.1 or WP_084197338.1

47. 5'-nucleotidase (dCMP) (NTD3), EC 3.1.3.89
   DCMP + H2O => Deoxycytidine + Phosphate  (cytosol)
   Genes: WP_084196775.1

48. Deoxycytidine deaminase (DCYTD), EC 3.5.4.5
   Deoxycytidine + H+ + H2O => Deoxyuridine + Ammonium  (cytosol)
   Genes: WP_036751365.1

49. Deoxyuridine kinase (ATP:Deoxyuridine) (DURIK1), EC 2.7.1.21
   ATP + Deoxyuridine => ADP + DUMP + H+  (cytosol)
   Genes: WP_036758515.1

50. 5'-nucleotidase (dUMP) (NTD1), EC 3.1.3.89
   DUMP + H2O => Deoxyuridine + Phosphate  (cytosol)
   Genes: WP_084196775.1

51. Thymidylate synthase (TMDS), EC 2.1.1.45
   DUMP + 5,10-Methylenetetrahydrofolate => 7,8-Dihydrofolate + DTMP  (cytosol)
   Genes: WP_036758944.1

52. DTMP kinase (DTMPK), EC 2.7.4.9
   ATP + DTMP <=> ADP + DTDP  (cytosol)
   Genes: WP_036751825.1

53. Nucleoside-diphosphate kinase (ATP:dTDP) (NDPK4), EC 2.7.4.6
   ATP + DTDP <=> ADP + DTTP  (cytosol)
   Genes: WP_011748041.1

54. Nucleoside triphosphate pyrophosphorylase (dttp) (NTPP7), EC 3.6.1.19
   DTTP + H2O => DTMP + H+ + Diphosphate  (cytosol)
   Genes: WP_084196999.1 or WP_084197338.1

55. 5'-nucleotidase (dTMP) (NTD5), EC 3.1.3.89
   DTMP + H2O => Phosphate + Thymidine  (cytosol)
   Genes: WP_084196775.1

56. Thymidine kinase (ATP:thymidine) (TMDK1), EC 2.7.1.21
   ATP + Thymidine => ADP + DTMP + H+  (cytosol)
   Genes: WP_036758515.1

57. Uridylate kinase (dUMP) (URIDK2r), EC 2.7.4.9
   ATP + DUMP <=> ADP + DUDP  (cytosol)
   Genes: WP_024844453.1 or WP_036756444.1

58. Nucleoside-diphosphate kinase (ATP:dUDP) (NDPK6), EC 2.7.4.6
   ATP + DUDP <=> ADP + DUTP  (cytosol)
   Genes: WP_011748041.1

59. DUTP diphosphatase (DUTPDP), EC 3.6.1.23
   DUTP + H2O => DUMP + H+ + Diphosphate  (cytosol)
   Genes: WP_036751707.1 or WP_084196999.1

60. Ribonucleoside-diphosphate reductase (CDP) (glutaredoxin) (RNDR3b)
   CDP + Glutaredoxin (reduced) => DCDP + Glutaredoxin (oxidized) + H2O  (cytosol)
   Genes: WP_036758195.1 and WP_036759266.1 and WP_036759269.1

61. Diguanylate cyclase (DGUNC)
   2 GTP => 2 Diphosphate + Cyclic diguanosine monophosphate  (cytosol)
   Genes: WP_036751780.1 or WP_036751898.1 or WP_036754721.1 or WP_036756491.1 or WP_036758378.1 or WP_052095701.1 or WP_052095964.1

62. GTP amine hydrolysis (spontaneous) (GTPHs)
   GTP + H+ + H2O => Ammonium + XTP  (cytosol)
   Genes: none (spontaneous)

63. Nucleoside triphosphate pyrophosphorylase (xtp) (NTPP11), EC 3.6.1.66
   H2O + XTP => H+ + Diphosphate + Xanthosine 5'-phosphate  (cytosol)
   Genes: WP_036753669.1

64. Linear diguanylate phosphodiesterase (LDGUNPD)
   H2O + 5-Phosphoguanylyl(3->5)guanosine => 2 GMP + H+  (cytosol)

65. Nucleoside-diphosphate kinase (ATP:GDP) (NDPK1), EC 2.7.4.6
   ATP + GDP <=> ADP + GTP  (cytosol)
   Genes: WP_011748041.1

66. Nucleoside-diphosphate kinase (ATP:UDP) (NDPK2), EC 2.7.4.6
   ATP + UDP <=> ADP + UTP  (cytosol)
   Genes: WP_011748041.1

67. Nucleoside triphosphate pyrophosphorylase (utp) (NTPP8), EC 3.6.1.8
   H2O + UTP => H+ + Diphosphate + UMP  (cytosol)
   Genes: WP_084197338.1

68. Nicotinate-nucleotide adenylyltransferase (NNATr), EC 2.7.7.18
   ATP + H+ + Nicotinate D-ribonucleotide <=> Deamino-NAD+ + Diphosphate  (cytosol)
   Genes: WP_036751058.1

69. 5'-nucleotidase (CMP) (NTD4), EC 3.1.3.91
   CMP + H2O => Cytidine + Phosphate  (cytosol)
   Genes: WP_084196775.1

70. Cytidine deaminase (CYTD), EC 3.5.4.5
   Cytidine + H+ + H2O => Ammonium + Uridine  (cytosol)
   Genes: WP_036751365.1

71. ATP:cytidine 5'-phosphotransferase (CYTDK1), EC 2.7.1.48
   ATP + Cytidine => ADP + CMP + H+  (cytosol)
   Genes: WP_036751885.1

72. Cytidine kinase (GTP) (CYTDK2), EC 2.7.1.48
   Cytidine + GTP => CMP + GDP + H+  (cytosol)
   Genes: WP_036751885.1

73. 5'-nucleotidase (AMP) (NTD7), EC 3.1.3.5
   AMP + H2O => Adenosine + Phosphate  (cytosol)
   Genes: WP_084196775.1

74. Adenosine deaminase (ADA), EC 3.5.4.4
   Adenosine + H+ + H2O => Inosine + Ammonium  (cytosol)
   Genes: WP_036751359.1 or WP_036760855.1

75. Inosine hydrolase (INSH), EC 3.2.2.8
   H2O + Inosine => Hypoxanthine + D-Ribose  (cytosol)
   Genes: WP_036754696.1

76. Adenosine kinase (ADNK1), EC 2.7.1.74
   Adenosine + ATP => ADP + AMP + H+  (cytosol)
   Genes: WP_036754188.1

77. Nucleoside triphosphate pyrophosphorylase (gtp) (NTPP2), EC 3.6.1.8
   GTP + H2O => GMP + H+ + Diphosphate  (cytosol)
   Genes: WP_036758203.1 or WP_084197338.1

78. Nucleoside triphosphate pyrophosphorylase (atp) (NTPP6), EC 3.6.1.8
   ATP + H2O => AMP + H+ + Diphosphate  (cytosol)
   Genes: WP_084197338.1

79. Ribonucleoside-diphosphate reductase (ADP) (RNDR1), EC 1.17.4.1
   ADP + Reduced thioredoxin => DADP + H2O + Oxidized thioredoxin  (cytosol)
   Genes: WP_011749068.1 or WP_036759779.1 or WP_036760040.1 or WP_036760052.1

80. Deoxyadenylate kinase (DADK), EC 2.7.4.3
   ATP + DAMP <=> ADP + DADP  (cytosol)
   Genes: WP_036754188.1 or WP_036758175.1

81. Nucleoside-diphosphate kinase (ATP:dADP) (NDPK8), EC 2.7.4.6
   ATP + DADP <=> ADP + DATP  (cytosol)
   Genes: WP_011748041.1

82. Nucleoside triphosphate pyrophosphorylase (datp) (NTPP5), EC 3.6.1.19
   DATP + H2O => DAMP + H+ + Diphosphate  (cytosol)
   Genes: WP_084197338.1

83. 5'-nucleotidase (dAMP) (NTD6), EC 3.1.3.89
   DAMP + H2O => Deoxyadenosine + Phosphate  (cytosol)
   Genes: WP_084196775.1

84. Deoxyadenosine deaminase (DADA), EC 3.5.4.4
   Deoxyadenosine + H+ + H2O => Deoxyinosine + Ammonium  (cytosol)
   Genes: WP_036751359.1

85. Ribonucleoside-diphosphate reductase (ADP) (glutaredoxin) (RNDR1b)
   ADP + Glutaredoxin (reduced) => DADP + Glutaredoxin (oxidized) + H2O  (cytosol)
   Genes: WP_036758195.1 and WP_036759266.1 and WP_036759269.1

86. Ribonucleoside-diphosphate reductase (GDP) (RNDR2), EC 1.17.4.1
   GDP + Reduced thioredoxin => DGDP + H2O + Oxidized thioredoxin  (cytosol)
   Genes: WP_011749068.1 or WP_036759779.1 or WP_036760040.1 or WP_036760052.1 or (WP_036759266.1 and WP_036759269.1)

87. Deoxyguanylate kinase (dGMP:ATP) (DGK1), EC 2.7.4.8
   ATP + DGMP <=> ADP + DGDP  (cytosol)
   Genes: WP_036753950.1

88. Nucleoside-diphosphate kinase (ATP:dGDP) (NDPK5), EC 2.7.4.6
   ATP + DGDP <=> ADP + DGTP  (cytosol)
   Genes: WP_011748041.1

89. Nucleoside triphosphate pyrophosphorylase (dgtp) (NTPP1), EC 3.6.1.19
   DGTP + H2O => DGMP + H+ + Diphosphate  (cytosol)
   Genes: WP_036758203.1 or WP_084197338.1

90. 5'-nucleotidase (dGMP) (NTD8), EC 3.1.3.89
   DGMP + H2O => Deoxyguanosine + Phosphate  (cytosol)
   Genes: WP_084196775.1

91. Nucleoside triphosphate tripolyhydrolase (NTPTP1), EC 3.1.5.1
   DGTP + H2O => Deoxyguanosine + Inorganic triphosphate  (cytosol)
   Genes: WP_036754899.1

92. Ribonucleoside-diphosphate reductase (GDP) (glutaredoxin) (RNDR2b)
   GDP + Glutaredoxin (reduced) => DGDP + Glutaredoxin (oxidized) + H2O  (cytosol)
   Genes: WP_036758195.1 and WP_036759266.1 and WP_036759269.1

93. Ribonucleoside-diphosphate reductase (UDP) (RNDR4), EC 1.17.4.1
   Reduced thioredoxin + UDP => DUDP + H2O + Oxidized thioredoxin  (cytosol)
   Genes: WP_011749068.1 or WP_036759779.1 or WP_036760040.1 or WP_036760052.1

94. Ribonucleoside-diphosphate reductase (UDP) (glutaredoxin) (RNDR4b)
   Glutaredoxin (reduced) + UDP => DUDP + Glutaredoxin (oxidized) + H2O  (cytosol)
   Genes: WP_036758195.1 and WP_036759266.1 and WP_036759269.1

95. Ribonucleoside-triphosphate reductase (GTP) (flavodoxin) (RNTR2c)
   GTP + Flavodoxin (reduced) - obsolete => DGTP + H2O + Flavodoxin (oxidized) - obsolete  (cytosol)

Genes: WP_036752843.1, WP_036751359.1, WP_036760855.1, WP_036756160.1, WP_036754188.1, WP_036758075.1, WP_036749994.1, WP_052096260.1, WP_036751365.1, WP_036751885.1, WP_036756444.1, WP_036758175.1, WP_036753950.1, WP_036751780.1, WP_036751898.1, WP_036754721.1, WP_036756491.1, WP_036758378.1, WP_052095701.1, WP_052095964.1, WP_036751825.1, WP_036758515.1, WP_036750335.1, WP_036751363.1, WP_036751707.1, WP_084196999.1, WP_036753874.1, WP_036759239.1, WP_036751800.1, WP_036753880.1, WP_036753882.1, WP_036754696.1, WP_011748041.1, WP_036751058.1, WP_084196775.1, WP_036758203.1, WP_084197338.1, WP_036753669.1, WP_036760754.1, WP_036754899.1, WP_036754417.1, WP_011749068.1, WP_036759779.1, WP_036760040.1, WP_036760052.1, WP_036758195.1, WP_036759266.1, WP_036759269.1, WP_036758944.1, WP_024844453.1, WP_036751358.1, WP_036750528.1